One subsystem of Chlorella Ohadii GEM (fayazsoleymani/c_ohadii_GEM), a genome-scale metabolic model of Chlorella ohadii: 3 reactions and 7 genes.
The model file names no subsystems; reactions are grouped by the subsystem or pathway that their identifiers have in BiGG, VMH, KEGG or MetaCyc, so a group may be only a fragment of its pathway.

1. zeinoxanthin epsilon-monooxygenase, EC 1.14.14.158
   zeinoxanthin [endoplasmicReticulum] + oxygen [endoplasmicReticulum] + Red-NADPH-Hemoprotein-Reductases [endoplasmicReticulum] => pmet_RXN-5962 [0]
   Genes: KAI7835734.1 or KAI7837558.1 or KAI7840431.1 or KAI7840432.1 or KAI7840433.1

2. delta-carotene beta-cyclase, EC 5.5.1.19
   delta-carotene [cytoplasm] + 0.000169085 prot_KAI7844182.1 [0] => alpha-carotene [cytoplasm]
   Genes: KAI7844238.1

3. beta-ring hydroxylase
   alpha-carotene [endoplasmicReticulum] + H+ [endoplasmicReticulum] + NADPH [endoplasmicReticulum] + oxygen [endoplasmicReticulum] => pmet_RXN-5961 [0]
   Genes: KAI7837698.1 or KAI7837558.1 or KAI7840431.1 or KAI7840432.1 or KAI7840433.1

Subsystem: lutein biosynthesis